tRNA modification in Promethearchaeum syntrophicum

Genome GCF_008000775.1 (Asgardarchaeota); 30 of 67 orthologous groups present.

- DusA, tRNA-dihydrouridine synthase (COG0042; EC 1.3.1.91): DSAG12_RS15530 (WP_147664207.1, 343 aa), DSAG12_RS18520 (WP_147664785.1, 362 aa)
  (1) 5,6-dihydrouridine(20) in tRNA + NADP(+) = uridine(20) in tRNA + NADPH + H(+). (2) 5,6-dihydrouridine(20) in tRNA + NAD(+) = uridine(20) in tRNA + NADH + H(+)
- MiaB, tRNA A37 methylthiotransferase MiaB (COG0621; EC 2.8.4.3): DSAG12_RS03380 (WP_147661797.1, 428 aa)
  N(6)-dimethylallyladenosine(37) in tRNA + (sulfur carrier)-SH + AH2 + 2 S-adenosyl-L-methionine = 2-methylsulfanyl-N(6)-dimethylallyladenosine(37) in tRNA + (sulfur carrier)-H + 5'-deoxyadenosine + L-methionine + A + S-adenosyl-L-homocysteine + 2 H(+)
- TsaC, tRNA A37 threonylcarbamoyladenosine synthetase subunit TsaC/SUA5/YrdC (COG0009; EC 2.7.7.87): DSAG12_RS03920 (WP_147661901.1, 364 aa)
  L-threonine + hydrogencarbonate + ATP = L-threonylcarbamoyladenylate + diphosphate + H2O
- TsaD, tRNA A37 threonylcarbamoyltransferase TsaD (COG0533; EC 2.3.1.234): DSAG12_RS16810 (WP_147664454.1, 591 aa)
  L-threonylcarbamoyladenylate + adenosine(37) in tRNA = N(6)-L-threonylcarbamoyladenosine(37) in tRNA + AMP + H(+)
- Bud32, tRNA A37 threonylcarbamoyltransferase component Bud32 (COG3642): DSAG12_RS03485 (WP_147661817.1, 288 aa), DSAG12_RS16810 (WP_147664454.1, 591 aa)
- Pcc1, tRNA A37 threonylcarbamoyladenosine modification (KEOPS) complex,  Pcc1 subunit (COG2892): DSAG12_RS02665 (WP_147661666.1, 85 aa)
- Trm11, tRNA G10 N-methylase Trm11 (COG1041; EC 2.1.1.214): DSAG12_RS02625 (WP_147661659.1, 433 aa), DSAG12_RS18375 (WP_147664758.1, 480 aa)
  guanosine(10) in tRNA + S-adenosyl-L-methionine = N(2)-methylguanosine(10) in tRNA + S-adenosyl-L-homocysteine + H(+)
- QueG, Epoxyqueuosine reductase QueG (queuosine biosynthesis) (COG1600; EC 1.17.99.6): DSAG12_RS00965 (WP_147661340.1, 359 aa), DSAG12_RS14200 (WP_147663958.1, 360 aa), DSAG12_RS15025 (WP_147664115.1, 306 aa), DSAG12_RS19430 (WP_147665056.1, 298 aa)
  epoxyqueuosine(34) in tRNA + AH2 = queuosine(34) in tRNA + A + H2O
- CCA1, tRNA nucleotidyltransferase (CCA-adding enzyme) (COG1746; EC 2.7.7.72): DSAG12_RS05445 (WP_147662190.1, 328 aa), DSAG12_RS16185 (WP_147664333.1, 492 aa)
  a tRNA precursor + 2 CTP + ATP = a tRNA with a 3' CCA end + 3 diphosphate
- Cgi121, tRNA threonylcarbamoyladenosine modification (KEOPS) complex,  Cgi121 subunit (COG1617): DSAG12_RS01325 (WP_147661410.1, 229 aa)
- Gcd14, tRNA A58 N-methylase Trm61 (COG2519; EC 2.1.1.220): DSAG12_RS07835 (WP_147662655.1, 485 aa)
  adenosine(58) in tRNA + S-adenosyl-L-methionine = N(1)-methyladenosine(58) in tRNA + S-adenosyl-L-homocysteine + H(+)
- Pus10, tRNA U54 and U55 pseudouridine synthase Pus10 (COG1258; EC 5.4.99.25): DSAG12_RS04465 (WP_162306560.1, 508 aa)
  uridine(55) in tRNA = pseudouridine(55) in tRNA
- SEN2, tRNA splicing endonuclease subunit SEN34 (COG1676; EC 4.6.1.16): DSAG12_RS08380 (WP_147662761.1, 208 aa), DSAG12_RS14640 (WP_147664043.1, 208 aa)
  pretRNA = a 3'-half-tRNA molecule with a 5'-OH end + a 5'-half-tRNA molecule with a 2',3'-cyclic phosphate end + an intron with a 2',3'-cyclic phosphate and a 5'-hydroxyl terminus
- Tan1, tRNA(Ser,Leu) C12 N-acetylase TAN1, contains THUMP domain (COG1818): DSAG12_RS02265 (WP_162306524.1, 179 aa)
- Tgt, Queuine/archaeosine tRNA-ribosyltransferase (COG0343; EC 2.4.2.29): DSAG12_RS03770 (WP_147661873.1, 541 aa)
  7-aminomethyl-7-carbaguanine + guanosine(34) in tRNA = 7-aminomethyl-7-carbaguanosine(34) in tRNA + guanine
- TilS, tRNA(Ile)-lysidine synthase TilS/MesJ or tRNA-C32 2-thiocytidine synthase TtcA (COG0037; EC 6.3.4.19;EC 2.8.1.-): DSAG12_RS00650 (WP_147661278.1, 340 aa), DSAG12_RS03265 (WP_147661779.1, 321 aa), DSAG12_RS04455 (WP_147662002.1, 334 aa)
  cytidine(34) in tRNA(Ile2) + L-lysine + ATP = lysidine(34) in tRNA(Ile2) + AMP + diphosphate + H(+)
- Trm4, tRNA-C34 or C48 C5-methylase Trm4/Trm9 (COG0144; EC:2.1.1.229;EC 2.1.1.-): DSAG12_RS06275 (WP_147662354.1, 326 aa), DSAG12_RS11550 (WP_147663375.1, 449 aa), DSAG12_RS11810 (WP_162306695.1, 443 aa), DSAG12_RS13940 (WP_147663906.1, 481 aa)
  5-(carboxymethyl)uridine(34) in tRNA + S-adenosyl-L-methionine = 5-(2-methoxy-2-oxoethyl)uridine(34) in tRNA + S-adenosyl-L-homocysteine
- Trm5, tRNA-G37 N-methylase Trm5 (COG2520; EC 2.1.1.228): DSAG12_RS03780 (WP_162306546.1, 372 aa), DSAG12_RS06380 (WP_147662374.1, 289 aa)
  guanosine(37) in tRNA + S-adenosyl-L-methionine = N(1)-methylguanosine(37) in tRNA + S-adenosyl-L-homocysteine + H(+)
- Trm7, tRNA-C32/G34 (ribose-2'-O)-methylase Trm7 (COG0293; EC 2.1.1.205): DSAG12_RS05930 (WP_162306588.1, 214 aa)
  cytidine(32)/guanosine(34) in tRNA + 2 S-adenosyl-L-methionine = 2'-O-methylcytidine(32)/2'-O-methylguanosine(34) in tRNA + 2 S-adenosyl-L-homocysteine + 2 H(+)
- TrmJ, tRNA-C32,U32 (ribose-2'-O)-methylase TrmJ or a related methyltransferase (COG0565; EC 2.1.1.200): DSAG12_RS01900 (WP_147661521.1, 269 aa)
  (1) cytidine(32) in tRNA + S-adenosyl-L-methionine = 2'-O-methylcytidine(32) in tRNA + S-adenosyl-L-homocysteine + H(+). (2) uridine(32) in tRNA + S-adenosyl-L-methionine = 2'-O-methyluridine(32) in tRNA + S-adenosyl-L-homocysteine + H(+)
- Dcm, tRNA-C38 C5-methylase DNMT2/TRDMT1 (COG0270; EC 2.1.1.204): DSAG12_RS14915 (WP_147664095.1, 422 aa)
  cytidine(38) in tRNA + S-adenosyl-L-methionine = 5-methylcytidine(38) in tRNA + S-adenosyl-L-homocysteine + H(+)
- CmoM, tRNA-U34 5-carboxymethoxyuridine methylase CmoM (COG2227; EC:2.1.1.-): DSAG12_RS07720 (WP_162306630.1, 259 aa), DSAG12_RS13615 (WP_147663845.1, 219 aa), DSAG12_RS15970 (WP_147664291.1, 247 aa), DSAG12_RS18955 (WP_147664869.1, 550 aa), DSAG12_RS18995 (WP_147664877.1, 208 aa)
- TrmO, tRNA (Thr-GGU) A37 N6-methylase (COG1720; EC 2.1.1.-): DSAG12_RS03140 (WP_280178717.1, 160 aa), DSAG12_RS10170 (WP_147663101.1, 165 aa), DSAG12_RS19465 (WP_147665071.1, 173 aa)
- TrmR, tRNA 5-hydroxyU34 O-methylase TrmR/YrrM (COG4122; EC 2.1.1.-): DSAG12_RS10035 (WP_147663074.1, 196 aa)
- Trm1, tRNA-G26 N,N-dimethylase Trm1 (COG1867; EC 2.1.1.216): DSAG12_RS05935 (WP_147662286.1, 418 aa)
  guanosine(26) in tRNA + 2 S-adenosyl-L-methionine = N(2)-dimethylguanosine(26) in tRNA + 2 S-adenosyl-L-homocysteine + 2 H(+)
- Trm14, tRNA-G6 N2-methylase Trm14 (COG0116; EC 2.1.1.256): DSAG12_RS13585 (WP_147663840.1, 770 aa)
  guanosine(6) in tRNA + S-adenosyl-L-methionine = N(2)-methylguanosine(6) in tRNA + S-adenosyl-L-homocysteine + H(+)
- TruA, tRNA-U38,U39,U40 pseudouridine synthase TruA (COG0101; EC 5.4.99.12): DSAG12_RS00185 (WP_147661190.1, 284 aa)
  uridine(38/39/40) in tRNA = pseudouridine(38/39/40) in tRNA
- TruB, tRNA-U55 pseudouridine synthase TruB (COG0130; EC 5.4.99.25): DSAG12_RS01860 (WP_147661513.1, 340 aa)
  uridine(55) in tRNA = pseudouridine(55) in tRNA
- TruD, tRNA(Glu) U13 pseudouridine synthase TruD (COG0585; EC 5.4.99.27): DSAG12_RS10820 (WP_147663237.1, 465 aa)
  uridine(13) in tRNA = pseudouridine(13) in tRNA
- Tyw1, Wyosine [tRNA(Phe)-imidazoG37] synthetase (COG0731; EC 4.1.3.44): DSAG12_RS06650 (WP_147662426.1, 320 aa), DSAG12_RS18000 (WP_147664687.1, 442 aa)
  N(1)-methylguanosine(37) in tRNA(Phe) + pyruvate + S-adenosyl-L-methionine = 4-demethylwyosine(37) in tRNA(Phe) + 5'-deoxyadenosine + L-methionine + CO2 + H2O
Not found in this genome: MiaA (COG0324), MiaE (COG4445), TsaB (COG1214), TsaE (COG0802), TcdA (COG1179), TrmB (COG0220), TrmD (COG0336), MnmA (COG0482), MnmC (COG4121), MnmE (COG0486), MnmG (COG0445), PcnB (COG0617), QueA (COG0809), QueC (COG0603), QueD (COG0720), QueE (COG0602), QueFC (COG0780), SelU (COG2603), SpoU (COG0566), TadA (COG0590), RluF (COG1187), Thg1 (COG4021), TiaS (COG1571), TmcA (COG1444), TmcAL (COG1323), Trl1 (COG5324), TrmA (COG2265), TrmFO (COG1206), CmoB (COG0500), TapT (COG1187), TrmK (COG2384), TrmL (COG0219), TrmN6 (COG4123), TrmY (COG1901), Trm10 (COG2419), Tyw3 (COG1590),  (COG2117)
